# Fructose and mannose metabolism - Moraxella nasibovis
KEGG pathway mnj00051
Organism: Moraxella nasibovis (Prokaryotes > Bacteria > other Gammaproteobacteria > Moraxella)
The steps and any description are KEGG's general ones. This genome's genes are matched to them by orthology.
Class: Metabolism > Carbohydrate metabolism

Reactions
D-Mannose 6-phosphate <=> D-Mannose 1-phosphate (R01818, EC 5.4.2.8). Catalysed by phosphomannomutase: LU290_10165.
D-Fructose 1,6-bisphosphate => D-Fructose 6-phosphate. D-Fructose 1,6-bisphosphate + H2O <=> D-Fructose 6-phosphate + Orthophosphate (R00762, EC 3.1.3.11). Catalysed by fructose-1,6-bisphosphatase I: LU290_09065.
D-Fructose 1,6-bisphosphate <=> D-Glyceraldehyde 3-phosphate. D-Fructose 1,6-bisphosphate <=> Glycerone phosphate + D-Glyceraldehyde 3-phosphate (R01068, EC 4.1.2.13). Catalysed by fructose-bisphosphate aldolase, class II: fba (LU290_05825).
D-Glyceraldehyde 3-phosphate <=> Glycerone phosphate (R01015, EC 5.3.1.1). Catalysed by triosephosphate isomerase (TIM): tpiA (LU290_09795).
D-Fructose 1-phosphate <=> Glycerone phosphate + D-Glyceraldehyde (R02568, EC 4.1.2.13). Catalysed by fructose-bisphosphate aldolase, class II: fba.
D-Fructose 1-phosphate => D-Fructose 1,6-bisphosphate. ATP + D-Fructose 1-phosphate <=> ADP + D-Fructose 1,6-bisphosphate (R13203, EC 2.7.1.56). Catalysed by 1-phosphofructokinase: LU290_03180.
D-Fructose => D-Fructose 1-phosphate. Protein N(pi)-phospho-L-histidine + D-Fructose <=> Protein histidine + D-Fructose 1-phosphate (R03232, EC 2.7.1.202). Catalysed by fructose PTS system EIIBC or EIIC component: LU290_03185.
